# Porphyrin metabolism - Alteromonas australica H 17
KEGG pathway aal00860
Organism: Alteromonas australica H 17 (Prokaryotes > Bacteria > other Gammaproteobacteria > Alteromonas)
Genes are placed on KEGG's reference pathway by orthology. The organism may not use every step.
Class: Metabolism > Metabolism of cofactors and vitamins

Heme biosynthesis, plants and bacteria, glutamate => heme (module M00121, complete in this genome)
1) L-Glutamate => L-Glutamyl-tRNA(Glu). tRNA(Glu) + L-Glutamate + ATP <=> L-Glutamyl-tRNA(Glu) + Diphosphate + AMP (R05578, EC 6.1.1.17). Catalysed by glutamyl-tRNA synthetase: EP13_07140.
2) L-Glutamyl-tRNA(Glu) => (S)-4-Amino-5-oxopentanoate. L-Glutamyl-tRNA(Glu) + NADPH + H+ <=> (S)-4-Amino-5-oxopentanoate + tRNA(Glu) + NADP+ (R04109, EC 1.2.1.70). Catalysed by glutamyl-tRNA reductase: hemA (EP13_07675).
3) (S)-4-Amino-5-oxopentanoate => 5-Aminolevulinate. 5-Aminolevulinate <=> (S)-4-Amino-5-oxopentanoate (R02272, EC 5.4.3.8). Catalysed by glutamate-1-semialdehyde 2,1-aminomutase: EP13_02120.
4) 5-Aminolevulinate => Porphobilinogen. 2 5-Aminolevulinate <=> Porphobilinogen + 2 H2O (R00036, EC 4.2.1.24). Catalysed by porphobilinogen synthase: EP13_02535.
5) Porphobilinogen => Hydroxymethylbilane. 4 Porphobilinogen + H2O <=> Hydroxymethylbilane + 4 Ammonia (R00084, EC 2.5.1.61). Catalysed by hydroxymethylbilane synthase: EP13_00640.
6) Hydroxymethylbilane => Uroporphyrinogen III. Hydroxymethylbilane <=> Uroporphyrinogen III + H2O (R03165, EC 4.2.1.75). Catalysed by uroporphyrinogen-III synthase: EP13_00635.
7) Uroporphyrinogen III => Coproporphyrinogen III. Uroporphyrinogen III <=> Coproporphyrinogen III + 4 CO2 (R03197, EC 4.1.1.37). Catalysed by uroporphyrinogen decarboxylase: hemE (EP13_17550).
8) Coproporphyrinogen III => Protoporphyrinogen IX. Coproporphyrinogen III + Oxygen <=> Protoporphyrinogen IX + 2 CO2 + 2 H2O (R03220, EC 1.3.3.3). Catalysed by coproporphyrinogen III oxidase: EP13_00130. Alternatively: Coproporphyrinogen III + 2 S-Adenosyl-L-methionine <=> Protoporphyrinogen IX + 2 CO2 + 2 L-Methionine + 2 5'-Deoxyadenosine (R06895, EC 1.3.98.3). Catalysed by oxygen-independent coproporphyrinogen III oxidase: EP13_11150.
9) Protoporphyrinogen IX => Protoporphyrin. Protoporphyrinogen IX + 3 Acceptor <=> Protoporphyrin + 3 Reduced acceptor (R12605, EC 1.3.99.-). Catalysed by protoporphyrinogen IX oxidase: EP13_15220.
10) Protoporphyrin => Heme. Protoporphyrin + Fe2+ <=> Heme + 2 H+ (R00310, EC 4.98.1.1). Catalysed by protoporphyrin/coproporphyrin ferrochelatase: hemH (EP13_17485).

Siroheme biosynthesis, glutamyl-tRNA => siroheme (module M00846, complete in this genome)
1) L-Glutamyl-tRNA(Glu) => (S)-4-Amino-5-oxopentanoate. Reaction R04109 (hemA), as in step 2 of module M00121.
2) (S)-4-Amino-5-oxopentanoate => 5-Aminolevulinate. Reaction R02272 (EP13_02120), as in step 3 of module M00121.
3) 5-Aminolevulinate => Porphobilinogen. Reaction R00036 (EP13_02535), as in step 4 of module M00121.
4) Porphobilinogen => Hydroxymethylbilane. Reaction R00084 (EP13_00640), as in step 5 of module M00121.
5) Hydroxymethylbilane => Uroporphyrinogen III. Reaction R03165 (EP13_00635), as in step 6 of module M00121.
6) Uroporphyrinogen III => Precorrin 2. 2 S-Adenosyl-L-methionine + Uroporphyrinogen III <=> 2 S-Adenosyl-L-homocysteine + Precorrin 2 (R03194, EC 2.1.1.107). Catalysed by uroporphyrin-III C-methyltransferase / precorrin-2 dehydrogenase / sirohydrochlorin ferrochelatase: EP13_03105; uroporphyrin-III C-methyltransferase: EP13_03275; uroporphyrin-III C-methyltransferase: EP13_00630.
7) Precorrin 2 => Sirohydrochlorin. Precorrin 2 + NAD+ <=> Sirohydrochlorin + NADH + H+ (R03947, EC 1.3.1.76). Catalysed by uroporphyrin-III C-methyltransferase / precorrin-2 dehydrogenase / sirohydrochlorin ferrochelatase: EP13_03105.
8) Sirohydrochlorin => Siroheme. Siroheme + 2 H+ <=> Fe2+ + Sirohydrochlorin (R02864, EC 4.99.1.4). Catalysed by uroporphyrin-III C-methyltransferase / precorrin-2 dehydrogenase / sirohydrochlorin ferrochelatase: EP13_03105.

Further reactions
  Cob(II)yrinate a,c diamide => Adenosyl cobyrinate a,c diamide. 2 ATP + 2 Cob(II)yrinate a,c diamide + [Reduced NADPH---hemoprotein reductase] <=> 2 Triphosphate + 2 Adenosyl cobyrinate a,c diamide + [Oxidized NADPH---hemoprotein reductase] (R12184, EC 2.5.1.17). Catalysed by cob(I)alamin adenosyltransferase: EP13_08210.
  Adenosyl cobyrinate hexaamide => Adenosyl cobinamide. ATP + Adenosyl cobyrinate hexaamide + (R)-1-Aminopropan-2-ol <=> ADP + Orthophosphate + Adenosyl cobinamide (R07302, EC 6.3.1.10). Catalysed by adenosylcobinamide-phosphate synthase: EP13_14985.
  Adenosyl cobyrinate hexaamide => Adenosyl cobinamide phosphate. Adenosyl cobyrinate hexaamide + D-1-Aminopropan-2-ol O-phosphate + ATP <=> Adenosyl cobinamide phosphate + ADP + Orthophosphate (R06529, EC 6.3.1.10). Catalysed by adenosylcobinamide-phosphate synthase: EP13_14985.
  Coproporphyrin III => Fe-coproporphyrin III. Fe-coproporphyrin III + 2 H+ <=> Coproporphyrin III + Fe2+ (R11329, EC 4.99.1.9). Catalysed by protoporphyrin/coproporphyrin ferrochelatase: hemH.
  Cob(I)yrinate a,c diamide => Adenosyl cobyrinate a,c diamide. Cob(I)yrinate a,c diamide + ATP <=> Adenosyl cobyrinate a,c diamide + Triphosphate (R05220, EC 2.5.1.17). Catalysed by cob(I)alamin adenosyltransferase: EP13_08210.
  Uroporphyrinogen I => Coproporphyrinogen I. Uroporphyrinogen I <=> Coproporphyrinogen I + 4 CO2 (R04972, EC 4.1.1.37). Catalysed by uroporphyrinogen decarboxylase: hemE.
  Fe2+ => Fe3+. Oxygen + 4 Fe2+ + 4 H+ <=> 4 Fe3+ + 2 H2O (R00078, EC 1.16.3.1). Catalysed by bacterioferritin: EP13_10145, EP13_10150.
  Heme => Heme O. Heme + H2O + trans,trans-Farnesyl diphosphate <=> Heme O + Diphosphate (R07411, EC 2.5.1.141). Catalysed by heme o synthase: EP13_18815.
  Heme => Biliverdin-IX-delta + Fe2+. Heme + 3 Reduced acceptor + 3 Oxygen <=> Biliverdin-IX-delta + CO + Fe2+ + 3 Acceptor + 3 H2O (R11816, EC 1.14.99.58). Catalysed by heme oxygenase (biliverdin-IX-beta and delta-forming): EP13_17695.
  Heme => Biliverdin-IX-beta + Fe2+. Heme + 3 Reduced acceptor + 3 Oxygen <=> Biliverdin-IX-beta + CO + Fe2+ + 3 Acceptor + 3 H2O (R11817, EC 1.14.99.58). Catalysed by heme oxygenase (biliverdin-IX-beta and delta-forming): EP13_17695.
  Cob(I)alamin => Cobamide coenzyme. ATP + Cob(I)alamin <=> Triphosphate + Cobamide coenzyme (R01492, EC 2.5.1.17). Catalysed by cob(I)alamin adenosyltransferase: EP13_08210.
  Cobinamide => Adenosyl cobinamide. ATP + Cobinamide <=> Triphosphate + Adenosyl cobinamide (R07268, EC 2.5.1.17). Catalysed by cob(I)alamin adenosyltransferase: EP13_08210.

Modules complete in this genome
  Heme biosynthesis, plants and bacteria, glutamate => heme (M00121)
  Siroheme biosynthesis, glutamyl-tRNA => siroheme (M00846)
